phaeogem Hapterophycus canaliculatus MALE: Reactions with no subsystem (part 18 of 24)
Organism: Hapterophycus canaliculatus
1202 reactions and 6835 genes.

- acetyl-CoA + a [histone]-L-lysine -> a [histone]-N6-acetyl-L-lysine + CoA + H+ in the cytosol. HISTONE-ACETYLTRANSFERASE-RXN, encoded by (H_canaliculatus_M_contigs66659_1_1) or (H_canaliculatus_M_contigs29013_1_1) or (H_canaliculatus_M_contigs29921_1_2) or (H_canaliculatus_M_contigs3230_1_1) or (H_canaliculatus_M_contigs31626_2_1 and H_canaliculatus_M_contigs19107_1_1) or (H_canaliculatus_M_contigs27690_1_1) or (H_canaliculatus_M_contigs38932_1_1) or (H_canaliculatus_M_contigs28997_1_1) or (H_canaliculatus_M_contigs7481_1_1) or (H_canaliculatus_M_contigs1217_1_1 and H_canaliculatus_M_contigs1450_4_1) or (H_canaliculatus_M_contigs25591_2_1) or (H_canaliculatus_M_contigs4867_2_1) or (H_canaliculatus_M_contigs17742_1_1) or (H_canaliculatus_M_contigs52877_1_1) or (H_canaliculatus_M_contigs11761_3_1 and H_canaliculatus_M_contigs55695_2_1 and H_canaliculatus_M_contigs11761_1_1) or (H_canaliculatus_M_contigs41874_1_1) or (H_canaliculatus_M_contigs12911_2_1) or (H_canaliculatus_M_contigs26953_1_1) or (H_canaliculatus_M_contigs11832_1_1) or (H_canaliculatus_M_contigs9124_1_1) or (H_canaliculatus_M_contigs18122_1_1) or (H_canaliculatus_M_contigs40358_1_1 and H_canaliculatus_M_contigs4867_2_1) or (H_canaliculatus_M_contigs33129_1_1 and H_canaliculatus_M_contigs31626_1_2 and H_canaliculatus_M_contigs7481_1_1 and H_canaliculatus_M_contigs8486_1_1 and H_canaliculatus_M_contigs7481_2_1) or (H_canaliculatus_M_contigs60988_1_1) or (H_canaliculatus_M_contigs7469_1_1) or (H_canaliculatus_M_contigs33664_1_2) or (H_canaliculatus_M_contigs49427_1_1) or (H_canaliculatus_M_contigs49137_1_1) or (H_canaliculatus_M_contigs31626_2_1) or (H_canaliculatus_M_contigs28997_1_1 and H_canaliculatus_M_contigs8339_1_1) or (H_canaliculatus_M_contigs12911_2_1 and H_canaliculatus_M_contigs7864_1_1) or (H_canaliculatus_M_contigs7469_1_1 and H_canaliculatus_M_contigs41874_1_1) or (H_canaliculatus_M_contigs28855_1_1) or (H_canaliculatus_M_contigs7864_1_1) or (H_canaliculatus_M_contigs38149_1_1) or (H_canaliculatus_M_contigs71430_1_1) or (H_canaliculatus_M_contigs31626_1_2) or (H_canaliculatus_M_contigs14738_1_1 and H_canaliculatus_M_contigs49934_1_1) or (H_canaliculatus_M_contigs34265_1_1) or (H_canaliculatus_M_contigs30556_1_1) or (H_canaliculatus_M_contigs43743_1_1) or (H_canaliculatus_M_contigs22885_1_1) or (H_canaliculatus_M_contigs61064_1_1) or (H_canaliculatus_M_contigs70550_1_1) or (H_canaliculatus_M_contigs6807_1_2) or (H_canaliculatus_M_contigs24207_1_1) or (H_canaliculatus_M_contigs63212_1_1) or (H_canaliculatus_M_contigs25591_2_1 and H_canaliculatus_M_contigs4536_1_1) or (H_canaliculatus_M_contigs78258_1_1) or (H_canaliculatus_M_contigs20998_1_1) or (H_canaliculatus_M_contigs66_1_1) or (H_canaliculatus_M_contigs31244_1_1) or (H_canaliculatus_M_contigs6807_1_2 and H_canaliculatus_M_contigs47851_1_1 and H_canaliculatus_M_contigs11832_1_1) or (H_canaliculatus_M_contigs7481_1_1 and H_canaliculatus_M_contigs7481_2_1) or (H_canaliculatus_M_contigs20998_1_1 and H_canaliculatus_M_contigs38932_1_1) or (H_canaliculatus_M_contigs23040_1_1) or (H_canaliculatus_M_contigs65431_1_1 and H_canaliculatus_M_contigs14876_1_1 and H_canaliculatus_M_contigs37716_1_1) or (H_canaliculatus_M_contigs23109_1_1) or (H_canaliculatus_M_contigs19479_1_1) or (H_canaliculatus_M_contigs65431_1_1 and H_canaliculatus_M_contigs14876_1_1) or (H_canaliculatus_M_contigs28855_1_1 and H_canaliculatus_M_contigs35701_1_2) or (H_canaliculatus_M_contigs14666_1_1) or (H_canaliculatus_M_contigs49934_1_1) or (H_canaliculatus_M_contigs22522_1_1) or (H_canaliculatus_M_contigs29702_1_1) or (H_canaliculatus_M_contigs31626_1_2 and H_canaliculatus_M_contigs7481_1_1 and H_canaliculatus_M_contigs7481_2_1) or (H_canaliculatus_M_contigs40358_1_1) or (H_canaliculatus_M_contigs11761_3_1 and H_canaliculatus_M_contigs11761_1_1 and H_canaliculatus_M_contigs24207_1_1 and H_canaliculatus_M_contigs23040_1_1 and H_canaliculatus_M_contigs55695_2_1) or (H_canaliculatus_M_contigs36392_1_1) or (H_canaliculatus_M_contigs49137_1_1 and H_canaliculatus_M_contigs28044_1_1) or (H_canaliculatus_M_contigs78123_1_1 and H_canaliculatus_M_contigs29438_1_1 and H_canaliculatus_M_contigs31597_1_2 and H_canaliculatus_M_contigs53027_1_1) or (H_canaliculatus_M_contigs56790_1_1 and H_canaliculatus_M_contigs6807_1_2 and H_canaliculatus_M_contigs47851_1_1 and H_canaliculatus_M_contigs11832_1_1) or (H_canaliculatus_M_contigs11761_3_1 and H_canaliculatus_M_contigs11761_1_1 and H_canaliculatus_M_contigs24207_1_1 and H_canaliculatus_M_contigs23040_1_1 and H_canaliculatus_M_contigs51397_1_3 and H_canaliculatus_M_contigs55695_2_1 and H_canaliculatus_M_contigs35093_1_1 and H_canaliculatus_M_contigs19214_1_1) or (H_canaliculatus_M_contigs9355_5_1) or (H_canaliculatus_M_contigs63212_1_1 and H_canaliculatus_M_contigs31985_1_1 and H_canaliculatus_M_contigs9124_1_1 and H_canaliculatus_M_contigs70099_1_1 and H_canaliculatus_M_contigs78258_1_1) or (H_canaliculatus_M_contigs19580_1_1) or (H_canaliculatus_M_contigs19743_1_1) or (H_canaliculatus_M_contigs70550_1_1 and H_canaliculatus_M_contigs42391_1_1) or (H_canaliculatus_M_contigs35093_1_1) or (H_canaliculatus_M_contigs22559_1_1) or (H_canaliculatus_M_contigs1217_1_1) or (H_canaliculatus_M_contigs50309_1_1 and H_canaliculatus_M_contigs70550_1_1 and H_canaliculatus_M_contigs42391_1_1) or (H_canaliculatus_M_contigs33129_1_1) or (H_canaliculatus_M_contigs13211_2_1) or (H_canaliculatus_M_contigs25386_1_1) or (H_canaliculatus_M_contigs16588_1_1) or (H_canaliculatus_M_contigs8665_1_1) or (H_canaliculatus_M_contigs44683_1_1) or (H_canaliculatus_M_contigs43240_1_1) or (H_canaliculatus_M_contigs8339_1_1) or (H_canaliculatus_M_contigs6807_1_2 and H_canaliculatus_M_contigs47851_1_1) or (H_canaliculatus_M_contigs25386_2_1) or (H_canaliculatus_M_contigs16623_1_1) or (H_canaliculatus_M_contigs397_1_1) or (H_canaliculatus_M_contigs42391_1_1) or (H_canaliculatus_M_contigs13961_1_3 and H_canaliculatus_M_contigs10819_2_1) or (H_canaliculatus_M_contigs35964_1_1) or (H_canaliculatus_M_contigs55695_2_1) or (H_canaliculatus_M_contigs19214_1_1) or (H_canaliculatus_M_contigs51397_1_3) or (H_canaliculatus_M_contigs12273_1_1) or (H_canaliculatus_M_contigs44924_1_1) or (H_canaliculatus_M_contigs13457_1_1) or (H_canaliculatus_M_contigs1784_1_1) or (H_canaliculatus_M_contigs10828_1_1).
- a [histone]-N6-acetyl-L-lysine + H2O -> a [histone]-L-lysine + acetate in the cytosol. histone deacetylase, encoded by (H_canaliculatus_M_contigs37784_1_1) or (H_canaliculatus_M_contigs25341_1_1) or (H_canaliculatus_M_contigs33173_1_1) or (H_canaliculatus_M_contigs10921_1_1) or (H_canaliculatus_M_contigs47502_1_1) or (H_canaliculatus_M_contigs28821_1_1) or (H_canaliculatus_M_contigs27930_1_1) or (H_canaliculatus_M_contigs13136_1_1) or (H_canaliculatus_M_contigs37339_1_1) or (H_canaliculatus_M_contigs60448_1_1 and H_canaliculatus_M_contigs71248_1_1) or (H_canaliculatus_M_contigs65715_1_1 and H_canaliculatus_M_contigs2074_3_2) or (H_canaliculatus_M_contigs14910_1_1) or (H_canaliculatus_M_contigs1775_1_1) or (H_canaliculatus_M_contigs48590_1_2) or (H_canaliculatus_M_contigs34535_1_1 and H_canaliculatus_M_contigs14910_1_1) or (H_canaliculatus_M_contigs31552_1_1) or (H_canaliculatus_M_contigs15819_1_1) or (H_canaliculatus_M_contigs3491_1_2) or (H_canaliculatus_M_contigs6077_1_1) or (H_canaliculatus_M_contigs12869_1_1) or (H_canaliculatus_M_contigs47528_1_2) or (H_canaliculatus_M_contigs53963_1_1 and H_canaliculatus_M_contigs60448_1_1 and H_canaliculatus_M_contigs47528_1_2 and H_canaliculatus_M_contigs71248_1_1) or (H_canaliculatus_M_contigs29659_1_1) or (H_canaliculatus_M_contigs55962_1_1 and H_canaliculatus_M_contigs59118_1_1 and H_canaliculatus_M_contigs31552_1_1 and H_canaliculatus_M_contigs70737_1_1 and H_canaliculatus_M_contigs6077_1_1 and H_canaliculatus_M_contigs27930_1_1) or (H_canaliculatus_M_contigs32345_1_1) or (H_canaliculatus_M_contigs8543_1_1 and H_canaliculatus_M_contigs2523_1_1) or (H_canaliculatus_M_contigs60448_1_1 and H_canaliculatus_M_contigs47528_1_2 and H_canaliculatus_M_contigs71248_1_1) or (H_canaliculatus_M_contigs23652_1_1) or (H_canaliculatus_M_contigs13136_1_1 and H_canaliculatus_M_contigs32345_1_1) or (H_canaliculatus_M_contigs17447_1_1) or (H_canaliculatus_M_contigs71607_1_1) or (H_canaliculatus_M_contigs16326_1_1) or (H_canaliculatus_M_contigs17160_1_2) or (H_canaliculatus_M_contigs1676_1_1) or (H_canaliculatus_M_contigs2978_3_1) or (H_canaliculatus_M_contigs38309_1_1) or (H_canaliculatus_M_contigs2523_1_1) or (H_canaliculatus_M_contigs55962_1_1) or (H_canaliculatus_M_contigs25386_1_1) or (H_canaliculatus_M_contigs6077_1_1 and H_canaliculatus_M_contigs27930_1_1) or (H_canaliculatus_M_contigs65474_1_1 and H_canaliculatus_M_contigs44872_1_1) or (H_canaliculatus_M_contigs1751_2_1) or (H_canaliculatus_M_contigs65715_1_1) or (H_canaliculatus_M_contigs59118_1_1) or (H_canaliculatus_M_contigs10954_1_1 and H_canaliculatus_M_contigs50364_1_1) or (H_canaliculatus_M_contigs8543_1_1) or (H_canaliculatus_M_contigs60448_1_1) or (H_canaliculatus_M_contigs53963_1_1) or (H_canaliculatus_M_contigs55140_1_1) or (H_canaliculatus_M_contigs78272_1_1) or (H_canaliculatus_M_contigs54645_1_1 and H_canaliculatus_M_contigs13510_2_1) or (H_canaliculatus_M_contigs35713_1_1 and H_canaliculatus_M_contigs68281_1_1 and H_canaliculatus_M_contigs16326_1_1).
- acetyl-CoA + an N-terminal-L-seryl-[histone H2A] -> an N-terminal Nα-acetyl-L-seryl-[histone H2A] + CoA + H+ in the cytosol. RXN-17865, encoded by H_canaliculatus_M_contigs7469_1_1 and H_canaliculatus_M_contigs41874_1_1.
- acetyl-CoA + an N-terminal-L-seryl-[histone H4] -> an N-terminal Nα-acetyl-L-seryl-[histone H4] + CoA + H+ in the cytosol. RXN-17866, encoded by H_canaliculatus_M_contigs7469_1_1 and H_canaliculatus_M_contigs41874_1_1.
- acetyl-CoA + an N-terminal L-methionyl-L-lysyl-[protein] -> an N-terminal Nα-acetyl-L-methionyl-L-lysyl-[protein] + CoA + H+ in the cytosol. RXN-17867, encoded by (H_canaliculatus_M_contigs23643_1_1) or (H_canaliculatus_M_contigs52877_1_1) or (H_canaliculatus_M_contigs60988_1_1).
- an N-terminal-L-methionyl-L-valyl-[protein] + acetyl-CoA -> an N-terminal Nα-acetyl-L-methionyl-L-valyl-[protein] + CoA + H+ in the cytosol. RXN-17868, encoded by (H_canaliculatus_M_contigs52877_1_1) or (H_canaliculatus_M_contigs23643_1_1) or (H_canaliculatus_M_contigs60988_1_1).
- acetyl-CoA + an N-terminal-L-methionyl-L-alanyl-[protein] -> an N-terminal-Nα-acetyl-L-methionyl-L-alanyl-[protein] + CoA + H+ in the cytosol. RXN-17869, encoded by (H_canaliculatus_M_contigs52877_1_1) or (H_canaliculatus_M_contigs23643_1_1) or (H_canaliculatus_M_contigs60988_1_1).
- acetyl-CoA + an N-terminal-L-methionyl-L-seryl-[protein] -> an N-terminal Nα-acetyl-L-methionyl-L-seryl-[protein] + CoA + H+ in the cytosol. RXN-17870, encoded by (H_canaliculatus_M_contigs52877_1_1) or (H_canaliculatus_M_contigs23643_1_1) or (H_canaliculatus_M_contigs60988_1_1).
- acetyl-CoA + an N-terminal-L-methionyl-L-threonyl-[protein] -> an N-terminal Nα-acetyl-L-methionyl-L-threonyl-[protein] + CoA + H+ in the cytosol. RXN-17871, encoded by (H_canaliculatus_M_contigs23643_1_1) or (H_canaliculatus_M_contigs52877_1_1) or (H_canaliculatus_M_contigs60988_1_1).
- acetyl-CoA + an N-terminal L-methionyl-[transmembrane protein] -> an N-terminal Nα-acetyl-L-methionyl-[transmembrane protein] + CoA + H+ in the cytosol. RXN-17872, encoded by (H_canaliculatus_M_contigs46780_1_1 and H_canaliculatus_M_contigs45079_1_1 and H_canaliculatus_M_contigs10972_1_1) or (H_canaliculatus_M_contigs1326_1_1) or (H_canaliculatus_M_contigs27690_1_1) or (H_canaliculatus_M_contigs45079_1_1) or (H_canaliculatus_M_contigs45079_1_1 and H_canaliculatus_M_contigs10972_1_1) or (H_canaliculatus_M_contigs14375_1_1) or (H_canaliculatus_M_contigs46780_1_1) or (H_canaliculatus_M_contigs10972_1_1).
- acetyl-CoA + an [α-tubuline]-L-lysine -> an [α-tubulin]-N6-acetyl-L-lysine + H+ + CoA in the cytosol. TAT, encoded by H_canaliculatus_M_contigs2479_2_1.
- biocytin + H2O -> biotin + L-lysine in the cytosol. biotinidase, encoded by H_canaliculatus_M_contigs1775_1_1.
- L-lysine + acetyl phosphate -> phosphate + H+ + N6-acetyl-L-lysine in the cytosol. lysine N-acetyltransferase activity, acting on acetyl phosphate as donor, encoded by (H_canaliculatus_M_contigs38932_1_1) or (H_canaliculatus_M_contigs22866_1_1) or (H_canaliculatus_M_contigs20998_1_1) or (H_canaliculatus_M_contigs9954_1_1) or (H_canaliculatus_M_contigs4867_2_1) or (H_canaliculatus_M_contigs2479_2_1) or (H_canaliculatus_M_contigs49137_1_1) or (H_canaliculatus_M_contigs20998_1_1 and H_canaliculatus_M_contigs38932_1_1) or (H_canaliculatus_M_contigs19_1_1) or (H_canaliculatus_M_contigs9954_1_1 and H_canaliculatus_M_contigs22866_1_1) or (H_canaliculatus_M_contigs49137_1_1 and H_canaliculatus_M_contigs28044_1_1).
- a cytidine34 in tRNAIle2 + L-lysine + ATP -> a lysidine34 in tRNAIle2 + AMP + diphosphate + 2 H+ in the cytosol. L-lysine:[tRNAIle2]-cytidine34 ligase (AMP-forming), encoded by (H_canaliculatus_M_contigs33474_1_1) or (H_canaliculatus_M_contigs683_1_1).
- an apo-[LYS2 L-2-aminoadipyl-carrier-protein] + CoA -> adenosine 3',5'-bisphosphate + a holo-[LYS2 L-2-aminoadipyl-carrier-protein] + H+ in the cytosol. holo-[acyl-carrier-protein] synthase, encoded by (H_canaliculatus_M_contigs28439_1_1) or (H_canaliculatus_M_contigs5776_1_1) or (H_canaliculatus_M_contigs11016_1_2).
- dolichyl diphosphooligosaccharide + a [protein]-L-asparagine <-> a dolichyl diphosphate + a [protein]-L-asparagine-[oligosaccharide] + H+ in the cytosol. 2.4.1.119-RXN, encoded by (H_canaliculatus_M_contigs39184_1_1) or (H_canaliculatus_M_contigs53505_1_1) or (H_canaliculatus_M_contigs46930_1_1) or (H_canaliculatus_M_contigs19892_1_1) or (H_canaliculatus_M_contigs12842_1_1) or (H_canaliculatus_M_contigs52118_1_1) or (H_canaliculatus_M_contigs24732_1_2 and H_canaliculatus_M_contigs39767_1_1) or (H_canaliculatus_M_contigs9680_1_2) or (H_canaliculatus_M_contigs25247_1_1) or (H_canaliculatus_M_contigs20581_1_2) or (H_canaliculatus_M_contigs6306_2_1 and H_canaliculatus_M_contigs12698_1_1) or (H_canaliculatus_M_contigs24732_1_2) or (H_canaliculatus_M_contigs12698_1_1) or (H_canaliculatus_M_contigs58705_1_2) or (H_canaliculatus_M_contigs24962_1_1 and H_canaliculatus_M_contigs58705_1_2) or (H_canaliculatus_M_contigs24732_1_2 and H_canaliculatus_M_contigs39767_1_1 and H_canaliculatus_M_contigs60854_1_1) or (H_canaliculatus_M_contigs39184_1_1 and H_canaliculatus_M_contigs70536_1_1) or (H_canaliculatus_M_contigs50793_1_1 and H_canaliculatus_M_contigs52637_1_1 and H_canaliculatus_M_contigs46930_1_1 and H_canaliculatus_M_contigs13265_1_2) or (H_canaliculatus_M_contigs8579_1_1 and H_canaliculatus_M_contigs52118_1_1) or (H_canaliculatus_M_contigs39767_1_1) or (H_canaliculatus_M_contigs13265_1_2) or (H_canaliculatus_M_contigs60854_1_1) or (H_canaliculatus_M_contigs50793_1_1) or (H_canaliculatus_M_contigs10396_1_1 and H_canaliculatus_M_contigs12551_1_1) or (H_canaliculatus_M_contigs53486_1_1) or (H_canaliculatus_M_contigs12842_1_1 and H_canaliculatus_M_contigs61625_1_1) or (H_canaliculatus_M_contigs3860_1_1) or (H_canaliculatus_M_contigs70536_1_1) or (H_canaliculatus_M_contigs52637_1_1) or (H_canaliculatus_M_contigs41583_1_1).
- a dolichyl diphosphate + H2O <-> a dolichyl phosphate + H+ + phosphate in the cytosol. DOLICHYLDIPHOSPHATASE-RXN, encoded by (H_canaliculatus_M_contigs4878_1_1) or (H_canaliculatus_M_contigs31793_1_1).
- NADPH -> 1,2-dihydro-β-NADP in the cytosol. RXN-16765, no gene assigned.
- UDP-α-D-glucose + ergosterol -> H+ + ergosterol 3-O-β-D-glucoside + UDP in the cytosol. RXN-16975, encoded by H_canaliculatus_M_contigs26073_1_1.
- a [lipoyl-carrier protein]-L-lysine + (R)-lipoate + ATP -> a [lipoyl-carrier protein]-N6-[(R)-lipoyl]-L-lysine + AMP + diphosphate + H+ in the cytosol. RXN-17127, encoded by (H_canaliculatus_M_contigs8912_1_1) or (H_canaliculatus_M_contigs16047_1_1 and H_canaliculatus_M_contigs6893_1_1) or (H_canaliculatus_M_contigs48130_1_1 and H_canaliculatus_M_contigs3695_1_1 and H_canaliculatus_M_contigs5106_1_1 and H_canaliculatus_M_contigs39121_1_1 and H_canaliculatus_M_contigs37072_1_1 and H_canaliculatus_M_contigs63283_1_1 and H_canaliculatus_M_contigs7155_1_1 and H_canaliculatus_M_contigs7986_1_1 and H_canaliculatus_M_contigs19661_1_1 and H_canaliculatus_M_contigs5337_1_1 and H_canaliculatus_M_contigs16744_1_1 and H_canaliculatus_M_contigs20515_1_1 and H_canaliculatus_M_contigs7703_2_1 and H_canaliculatus_M_contigs1221_1_1 and H_canaliculatus_M_contigs10816_1_1 and H_canaliculatus_M_contigs36458_1_2 and H_canaliculatus_M_contigs42713_1_1 and H_canaliculatus_M_contigs26722_1_1 and H_canaliculatus_M_contigs16167_1_1) or (H_canaliculatus_M_contigs21193_1_1) or (H_canaliculatus_M_contigs6120_1_1 and H_canaliculatus_M_contigs21193_1_1 and H_canaliculatus_M_contigs53216_1_1) or (H_canaliculatus_M_contigs27184_1_1) or (H_canaliculatus_M_contigs6120_1_1 and H_canaliculatus_M_contigs21193_1_1 and H_canaliculatus_M_contigs2691_1_1 and H_canaliculatus_M_contigs53216_1_1) or (H_canaliculatus_M_contigs53216_1_1) or (H_canaliculatus_M_contigs500_1_1) or (H_canaliculatus_M_contigs45222_1_1) or (H_canaliculatus_M_contigs20515_1_1) or (H_canaliculatus_M_contigs17753_1_1) or (H_canaliculatus_M_contigs4291_2_1) or (H_canaliculatus_M_contigs3132_1_1) or (H_canaliculatus_M_contigs65904_1_1) or (H_canaliculatus_M_contigs4446_1_1).
- H2O + L-phenylalanine + dioxygen -> 3-phenyl-2-oxopropanoate + hydrogen peroxide + ammonia + H+ in the cytosol. L-Phenylalanine:oxygen oxidoreductase (deaminating), encoded by (H_canaliculatus_M_contigs32348_1_1 and H_canaliculatus_M_contigs11116_1_1 and H_canaliculatus_M_contigs51718_1_1) or (H_canaliculatus_M_contigs43380_1_1).
- 3-phenyl-2-oxopropanoate <-> enol-phenylpyruvate in the cytosol. Phenylpyruvate keto-enol-isomerase, no gene assigned.
- a [protein]-Nπ-phospho-L-histidine + H2O -> a [protein]-L-histidine + phosphate in the cytosol. RXN-17131, encoded by (H_canaliculatus_M_contigs52890_1_1) or (H_canaliculatus_M_contigs75923_1_1).
- S-adenosyl-L-methionine + a [protein]-L-histidine -> S-adenosyl-L-homocysteine + a [protein] Nτ-methyl-histidine + H+ in the cytosol. S-adenosyl methionine:protein-histidine N-methyltransferase, encoded by (predicted_S_firma_M_contig2771_9058_1_vs_H-canaliculatus_M_contigs9352) or (predicted_H_paniculata_contig7483_15466_1_vs_H-canaliculatus_M_contigs9352).
- ATP + a [protein]-L-histidine -> ADP + H+ + a [protein]-N-phospho-L-histidine in the cytosol. 2.7.13.3-RXN, encoded by (H_canaliculatus_M_contigs12902_1_1) or (H_canaliculatus_M_contigs9378_1_1) or (H_canaliculatus_M_contigs36384_1_1) or (H_canaliculatus_M_contigs40856_1_1) or (H_canaliculatus_M_contigs19312_1_3) or (H_canaliculatus_M_contigs13920_1_1) or (H_canaliculatus_M_contigs35698_1_1) or (H_canaliculatus_M_contigs21383_1_1 and H_canaliculatus_M_contigs1304_2_1 and H_canaliculatus_M_contigs2051_1_1 and H_canaliculatus_M_contigs3317_1_1 and H_canaliculatus_M_contigs4169_1_2) or (H_canaliculatus_M_contigs3683_1_2) or (H_canaliculatus_M_contigs54407_1_1 and H_canaliculatus_M_contigs21513_1_2 and H_canaliculatus_M_contigs17117_1_1) or (H_canaliculatus_M_contigs10285_1_1) or (H_canaliculatus_M_contigs5771_1_2) or (H_canaliculatus_M_contigs44189_1_1) or (H_canaliculatus_M_contigs54407_1_1) or (H_canaliculatus_M_contigs9305_1_1) or (H_canaliculatus_M_contigs7994_1_1 and H_canaliculatus_M_contigs10882_1_1) or (H_canaliculatus_M_contigs4034_1_1) or (H_canaliculatus_M_contigs8719_2_1) or (H_canaliculatus_M_contigs55025_1_1) or (H_canaliculatus_M_contigs56428_1_1) or (H_canaliculatus_M_contigs4518_1_1) or (H_canaliculatus_M_contigs34395_1_1) or (H_canaliculatus_M_contigs65441_1_1) or (H_canaliculatus_M_contigs4964_1_1).
- a [protein]-N-phospho-L-histidine + H2O -> a [protein]-L-histidine + phosphate in the cytosol. RXN-17133, encoded by (H_canaliculatus_M_contigs52890_1_1) or (H_canaliculatus_M_contigs75923_1_1).
- a [protein]-Nτ-phospho-L-histidine + H2O -> a [protein]-L-histidine + phosphate in the cytosol. RXN-17132, encoded by (H_canaliculatus_M_contigs52890_1_1) or (H_canaliculatus_M_contigs75923_1_1).
- a 1-O-alkyl-2-O-acyl-3-O-β-D-galactosyl-sn-glycerol + 3'-phosphoadenylyl-sulfate -> adenosine 3',5'-bisphosphate + a seminolipid + H+ in the cytosol. RXN-17203, encoded by (H_canaliculatus_M_contigs49436_1_1 and H_canaliculatus_M_contigs40628_1_1) or (H_canaliculatus_M_contigs9680_1_2) or (H_canaliculatus_M_contigs14139_1_1) or (H_canaliculatus_M_contigs29361_1_1) or (H_canaliculatus_M_contigs12797_1_1).
- geranylgeranyl bacteriochlorophyllide a + 3 NADPH + 3 H+ -> bacteriochlorophyll a + 3 NADP+ in the cytosol. RXN-17426, encoded by H_canaliculatus_M_contigs1159_2_1.
- geranylgeranyl bacteriopheophytin + 3 NADPH + 3 H+ -> bacteriopheophytin a + 3 NADP+ in the cytosol. RXN-17427, encoded by H_canaliculatus_M_contigs1159_2_1.
- geranylgeranyl chlorophyll a + 3 NADPH + 3 H+ -> chlorophyll a + 3 NADP+ in the cytosol. RXN-17428, encoded by H_canaliculatus_M_contigs1159_2_1.
- geranylgeranyl bacteriochlorophyllide b + 3 NADPH + 3 H+ -> bacteriochlorophyll b + 3 NADP+ in the cytosol. RXN-17483, encoded by H_canaliculatus_M_contigs1159_2_1.
- glyoxal + dioxygen + H2O -> glyoxylate + hydrogen peroxide + H+ in the cytosol. RXN-17511, encoded by (H_canaliculatus_M_contigs6652_2_1 and H_canaliculatus_M_contigs40033_1_1) or (H_canaliculatus_M_contigs6639_1_1) or (H_canaliculatus_M_contigs12560_1_1) or (H_canaliculatus_M_contigs2330_1_4 and H_canaliculatus_M_contigs2520_1_1 and H_canaliculatus_M_contigs518_1_1 and H_canaliculatus_M_contigs285_1_1) or (H_canaliculatus_M_contigs43703_1_1) or (H_canaliculatus_M_contigs518_1_1) or (H_canaliculatus_M_contigs1090_1_1) or (H_canaliculatus_M_contigs20112_1_1 and H_canaliculatus_M_contigs30639_1_1) or (H_canaliculatus_M_contigs2330_1_4 and H_canaliculatus_M_contigs285_1_1) or (H_canaliculatus_M_contigs50573_1_1 and H_canaliculatus_M_contigs44581_1_1 and H_canaliculatus_M_contigs6225_1_1) or (H_canaliculatus_M_contigs2330_1_4 and H_canaliculatus_M_contigs518_1_1 and H_canaliculatus_M_contigs285_1_1) or (H_canaliculatus_M_contigs46033_1_1) or (H_canaliculatus_M_contigs28331_3_1) or (H_canaliculatus_M_contigs27040_1_1) or (H_canaliculatus_M_contigs29706_1_1) or (H_canaliculatus_M_contigs48493_1_1 and H_canaliculatus_M_contigs8166_1_1) or (H_canaliculatus_M_contigs20187_1_1) or (H_canaliculatus_M_contigs18062_1_1 and H_canaliculatus_M_contigs12814_1_3 and H_canaliculatus_M_contigs18804_1_1 and H_canaliculatus_M_contigs13157_1_1 and H_canaliculatus_M_contigs10629_1_1 and H_canaliculatus_M_contigs32505_1_1 and H_canaliculatus_M_contigs2553_1_1) or (H_canaliculatus_M_contigs5571_1_1 and H_canaliculatus_M_contigs434_1_1) or (H_canaliculatus_M_contigs12841_1_1) or (H_canaliculatus_M_contigs31733_1_1 and H_canaliculatus_M_contigs24255_1_1) or (H_canaliculatus_M_contigs26493_1_1) or (H_canaliculatus_M_contigs2330_1_4 and H_canaliculatus_M_contigs285_1_1 and H_canaliculatus_M_contigs6639_1_1 and H_canaliculatus_M_contigs2520_1_1 and H_canaliculatus_M_contigs2649_1_1 and H_canaliculatus_M_contigs20112_1_1 and H_canaliculatus_M_contigs30639_1_1 and H_canaliculatus_M_contigs518_1_1) or (H_canaliculatus_M_contigs2649_1_1) or (H_canaliculatus_M_contigs35559_1_1) or (H_canaliculatus_M_contigs31393_1_1) or (H_canaliculatus_M_contigs12019_1_1).
- an [F-actin]-L-methionine44 + NADPH + dioxygen + H+ <-> an [F-actin]-L-methionine44-(R)-S-oxide + NADP+ + H2O in the cytosol. RXN-17512, encoded by H_canaliculatus_M_contigs49912_1_1.
- an [F-actin]-L-methionine47 + NADPH + dioxygen + H+ <-> H2O + an [F-actin]-L-methionine47-(R)-S-oxide + NADP+ in the cytosol. RXN-17513, encoded by H_canaliculatus_M_contigs49912_1_1.
- a protein that ends with a CaaX sequence + (2E,6E)-farnesyl diphosphate -> a farnesylated protein that ends with a CaaX sequence + diphosphate in the cytosol. RXN-17573, encoded by (H_canaliculatus_M_contigs63194_1_1 and H_canaliculatus_M_contigs63243_1_1 and H_canaliculatus_M_contigs53961_1_1 and H_canaliculatus_M_contigs56627_1_1) or (H_canaliculatus_M_contigs832_6_1 and H_canaliculatus_M_contigs71855_1_1) or (H_canaliculatus_M_contigs40341_2_1) or (H_canaliculatus_M_contigs63243_1_1) or (H_canaliculatus_M_contigs832_5_1) or (H_canaliculatus_M_contigs57164_1_1) or (H_canaliculatus_M_contigs43244_1_1) or (H_canaliculatus_M_contigs56627_1_1) or (H_canaliculatus_M_contigs57164_1_1 and H_canaliculatus_M_contigs63194_1_1 and H_canaliculatus_M_contigs53961_1_1 and H_canaliculatus_M_contigs43244_1_1 and H_canaliculatus_M_contigs63243_1_1 and H_canaliculatus_M_contigs56627_1_1) or (H_canaliculatus_M_contigs53961_1_1) or (H_canaliculatus_M_contigs832_5_1 and H_canaliculatus_M_contigs832_6_1 and H_canaliculatus_M_contigs71855_1_1) or (H_canaliculatus_M_contigs40341_2_1 and H_canaliculatus_M_contigs40341_1_1 and H_canaliculatus_M_contigs18076_1_1) or (H_canaliculatus_M_contigs63194_1_1 and H_canaliculatus_M_contigs53961_1_1 and H_canaliculatus_M_contigs43244_1_1 and H_canaliculatus_M_contigs63243_1_1 and H_canaliculatus_M_contigs56627_1_1) or (H_canaliculatus_M_contigs18076_1_1) or (H_canaliculatus_M_contigs63194_1_1 and H_canaliculatus_M_contigs63243_1_1 and H_canaliculatus_M_contigs56627_1_1) or (H_canaliculatus_M_contigs63194_1_1 and H_canaliculatus_M_contigs56627_1_1) or (H_canaliculatus_M_contigs71855_1_1).
- a farnesylated protein that ends with a CaaX sequence + H2O -> a [protein] C-terminal S-farnesyl-L-cysteine + a tripeptide in the cytosol. Ste24 endopeptidase, encoded by (H_canaliculatus_M_contigs6047_2_1 and H_canaliculatus_M_contigs6880_2_1) or (H_canaliculatus_M_contigs6047_2_1) or (H_canaliculatus_M_contigs8169_1_1) or (H_canaliculatus_M_contigs6880_2_1) or (H_canaliculatus_M_contigs65243_1_1).
- S-adenosyl-L-methionine + a [protein] C-terminal S-farnesyl-L-cysteine -> a [protein] C-terminal S-farnesyl-L-cysteine methyl ester + S-adenosyl-L-homocysteine in the cytosol. 2.1.1.100-RXN, encoded by (H_canaliculatus_M_contigs60706_1_1 and H_canaliculatus_M_contigs73482_1_1 and H_canaliculatus_M_contigs58893_1_1) or (H_canaliculatus_M_contigs60706_1_1) or (H_canaliculatus_M_contigs73482_1_1) or (H_canaliculatus_M_contigs11270_1_1) or (H_canaliculatus_M_contigs73482_1_1 and H_canaliculatus_M_contigs58893_1_1).
- a [protein] C-terminal S-farnesyl-L-cysteine methyl ester + H2O -> a [protein] C-terminal S-farnesyl-L-cysteine + H+ + methanol in the cytosol. RXN-8409, encoded by (H_canaliculatus_M_contigs63481_1_1 and H_canaliculatus_M_contigs24375_1_1 and H_canaliculatus_M_contigs31673_1_1) or (H_canaliculatus_M_contigs58850_3_1).
- methanol + hydrogen peroxide -> formaldehyde + 2 H2O in the cytosol. Hydorogen-peroxide:hydrogen-peroxide oxidoreductase, encoded by (H_canaliculatus_M_contigs33702_1_1 and H_canaliculatus_M_contigs13093_1_1) or (H_canaliculatus_M_contigs8980_1_1) or (H_canaliculatus_M_contigs13093_1_1).
- anthraniloyl-CoA + methanol <-> CoA + O-methyl anthranilate in the cytosol. anthraniloyl-CoA:methanol O-anthraniloyltransferase, encoded by H_canaliculatus_M_contigs30200_1_1.
- 2-hydroxy-2-methylpropanenitrile + 2 H2O <-> 2-hydroxy-2-methylpropanoate + ammonium in the cytosol. nitrilase, encoded by (H_canaliculatus_M_contigs5081_1_1) or (H_canaliculatus_M_contigs8677_1_1) or (H_canaliculatus_M_contigs8677_1_1 and H_canaliculatus_M_contigs36929_2_2) or (H_canaliculatus_M_contigs10768_1_1) or (H_canaliculatus_M_contigs36929_2_2).
- 2-hydroxyisobutyramide + H2O -> 2-hydroxy-2-methylpropanoate + ammonium in the cytosol. RXN-17608, encoded by (H_canaliculatus_M_contigs16569_1_1) or (H_canaliculatus_M_contigs36529_2_1) or (H_canaliculatus_M_contigs68524_1_1 and H_canaliculatus_M_contigs59451_1_1 and H_canaliculatus_M_contigs10722_4_1).
- hydroxyacetone + dioxygen + a reduced [NADPH-hemoprotein reductase] -> methylglyoxal + 2 H2O + an oxidized [NADPH-hemoprotein reductase] in the cytosol. RXN-17627, encoded by (H_canaliculatus_M_contigs32290_1_1 and H_canaliculatus_M_contigs11780_1_3) or (H_canaliculatus_M_contigs4673_1_1) or (H_canaliculatus_M_contigs11780_1_3) or (H_canaliculatus_M_contigs9580_1_1 and H_canaliculatus_M_contigs18328_1_1) or (H_canaliculatus_M_contigs26648_1_1 and H_canaliculatus_M_contigs19436_1_1) or (H_canaliculatus_M_contigs46714_1_1) or (H_canaliculatus_M_contigs19283_1_1) or (H_canaliculatus_M_contigs60619_2_1) or (H_canaliculatus_M_contigs5488_1_1) or (H_canaliculatus_M_contigs49942_1_1 and H_canaliculatus_M_contigs46709_1_1 and H_canaliculatus_M_contigs19436_1_1 and H_canaliculatus_M_contigs26648_1_1 and H_canaliculatus_M_contigs60619_2_1) or (H_canaliculatus_M_contigs32290_1_1 and H_canaliculatus_M_contigs11780_1_3 and H_canaliculatus_M_contigs11309_1_1) or (H_canaliculatus_M_contigs11309_1_1) or (H_canaliculatus_M_contigs46709_1_1 and H_canaliculatus_M_contigs49942_1_1) or (H_canaliculatus_M_contigs32290_1_1) or (H_canaliculatus_M_contigs46714_1_1 and H_canaliculatus_M_contigs19283_1_1).
- methylglyoxal + H2O -> (R)-lactate + H+ in the cytosol. glyoxalase III, encoded by (H_canaliculatus_M_contigs3934_3_1) or (H_canaliculatus_M_contigs3683_1_2) or (H_canaliculatus_M_contigs19936_1_1) or (H_canaliculatus_M_contigs18457_1_2).
- methylglyoxal + H2O + dioxygen -> pyruvate + hydrogen peroxide + H+ in the cytosol. RXN-17510, encoded by (H_canaliculatus_M_contigs6652_2_1 and H_canaliculatus_M_contigs40033_1_1) or (H_canaliculatus_M_contigs12560_1_1) or (H_canaliculatus_M_contigs2330_1_4 and H_canaliculatus_M_contigs285_1_1) or (H_canaliculatus_M_contigs518_1_1) or (H_canaliculatus_M_contigs50573_1_1 and H_canaliculatus_M_contigs44581_1_1 and H_canaliculatus_M_contigs6225_1_1) or (H_canaliculatus_M_contigs5571_1_1 and H_canaliculatus_M_contigs434_1_1) or (H_canaliculatus_M_contigs6639_1_1) or (H_canaliculatus_M_contigs12841_1_1) or (H_canaliculatus_M_contigs46033_1_1) or (H_canaliculatus_M_contigs31733_1_1 and H_canaliculatus_M_contigs24255_1_1) or (H_canaliculatus_M_contigs26493_1_1) or (H_canaliculatus_M_contigs2330_1_4 and H_canaliculatus_M_contigs285_1_1 and H_canaliculatus_M_contigs6639_1_1 and H_canaliculatus_M_contigs2520_1_1 and H_canaliculatus_M_contigs2649_1_1 and H_canaliculatus_M_contigs20112_1_1 and H_canaliculatus_M_contigs30639_1_1 and H_canaliculatus_M_contigs518_1_1) or (H_canaliculatus_M_contigs20112_1_1 and H_canaliculatus_M_contigs30639_1_1) or (H_canaliculatus_M_contigs2649_1_1) or (H_canaliculatus_M_contigs35559_1_1) or (H_canaliculatus_M_contigs2330_1_4 and H_canaliculatus_M_contigs2520_1_1 and H_canaliculatus_M_contigs518_1_1 and H_canaliculatus_M_contigs285_1_1) or (H_canaliculatus_M_contigs43703_1_1) or (H_canaliculatus_M_contigs1090_1_1) or (H_canaliculatus_M_contigs2330_1_4 and H_canaliculatus_M_contigs518_1_1 and H_canaliculatus_M_contigs285_1_1) or (H_canaliculatus_M_contigs27040_1_1) or (H_canaliculatus_M_contigs29706_1_1) or (H_canaliculatus_M_contigs48493_1_1 and H_canaliculatus_M_contigs8166_1_1) or (H_canaliculatus_M_contigs20187_1_1) or (H_canaliculatus_M_contigs18062_1_1 and H_canaliculatus_M_contigs12814_1_3 and H_canaliculatus_M_contigs18804_1_1 and H_canaliculatus_M_contigs13157_1_1 and H_canaliculatus_M_contigs10629_1_1 and H_canaliculatus_M_contigs32505_1_1 and H_canaliculatus_M_contigs2553_1_1) or (H_canaliculatus_M_contigs31393_1_1) or (H_canaliculatus_M_contigs12019_1_1).
- methylglyoxal + a [protein]-L-arginine -> an Nω-(1-hydroxy-2-oxopropyl)-[protein]-L-arginine in the cytosol. RXN-17629, no gene assigned.
- H2O + an Nω-(1-hydroxy-2-oxopropyl)-[protein]-L-arginine -> a [protein]-L-arginine + (R)-lactate + H+ in the cytosol. RXN-17630, encoded by (H_canaliculatus_M_contigs17648_1_1) or (H_canaliculatus_M_contigs18457_1_2) or (H_canaliculatus_M_contigs3683_1_2).
- a [protein]-L-arginine + NAD+ -> a protein-Nω-(ADP-D-ribosyl)-L-arginine + nicotinamide + H+ in the cytosol. ADP-ribosyltransferase, encoded by (H_canaliculatus_M_contigs8543_1_1 and H_canaliculatus_M_contigs2523_1_1) or (H_canaliculatus_M_contigs2523_1_1) or (H_canaliculatus_M_contigs8543_1_1).
- an ADP-D-ribosyl acceptor + NAD+ <-> an ADP-D-ribosyl acceptor + nicotinamide + H+ in the cytosol. NAD+:poly(adenosine diphosphate D-ribose)ADP-D-ribosyltransferase, encoded by (H_canaliculatus_M_contigs43557_1_1) or (H_canaliculatus_M_contigs14871_1_1) or (H_canaliculatus_M_contigs71899_1_1) or (H_canaliculatus_M_contigs5662_1_1) or (H_canaliculatus_M_contigs50324_1_1) or (H_canaliculatus_M_contigs1775_1_1) or (H_canaliculatus_M_contigs43700_1_1) or (H_canaliculatus_M_contigs2523_1_1) or (H_canaliculatus_M_contigs47781_1_1) or (H_canaliculatus_M_contigs19528_1_1) or (H_canaliculatus_M_contigs27132_1_3) or (H_canaliculatus_M_contigs14632_2_1) or (H_canaliculatus_M_contigs14863_1_3) or (H_canaliculatus_M_contigs19799_1_1) or (H_canaliculatus_M_contigs7741_1_1) or (H_canaliculatus_M_contigs29878_1_1) or (H_canaliculatus_M_contigs8543_1_1) or (H_canaliculatus_M_contigs77620_1_1) or (H_canaliculatus_M_contigs47781_1_1 and H_canaliculatus_M_contigs14863_1_3 and H_canaliculatus_M_contigs19799_1_1) or (H_canaliculatus_M_contigs17559_1_1) or (H_canaliculatus_M_contigs2314_1_3) or (H_canaliculatus_M_contigs35452_1_1 and H_canaliculatus_M_contigs43557_1_1) or (H_canaliculatus_M_contigs8543_1_1 and H_canaliculatus_M_contigs2523_1_1) or (H_canaliculatus_M_contigs64544_1_1 and H_canaliculatus_M_contigs29878_1_1) or (H_canaliculatus_M_contigs14632_2_1 and H_canaliculatus_M_contigs77620_1_1) or (H_canaliculatus_M_contigs58326_1_1) or (H_canaliculatus_M_contigs37081_1_1).
- S-adenosyl-L-methionine + nicotinamide -> S-adenosyl-L-homocysteine + 1-methylnicotinamide in the cytosol. S-Adenosyl-L-methionine:nicotinamide N-methyltransferase, encoded by (H_canaliculatus_M_contigs51388_1_1) or (H_canaliculatus_M_contigs37029_1_1 and H_canaliculatus_M_contigs8494_2_1) or (H_canaliculatus_M_contigs66528_1_1 and H_canaliculatus_M_contigs41541_1_1) or (H_canaliculatus_M_contigs8494_2_1) or (H_canaliculatus_M_contigs4439_1_1) or (H_canaliculatus_M_contigs66528_1_1) or (H_canaliculatus_M_contigs66528_1_1 and H_canaliculatus_M_contigs49551_1_1 and H_canaliculatus_M_contigs41541_1_1) or (H_canaliculatus_M_contigs41541_1_1) or (H_canaliculatus_M_contigs19254_1_1) or (H_canaliculatus_M_contigs3550_2_1) or (H_canaliculatus_M_contigs20717_1_1) or (H_canaliculatus_M_contigs26863_1_1) or (H_canaliculatus_M_contigs4638_1_1) or (H_canaliculatus_M_contigs884_3_1 and H_canaliculatus_M_contigs884_2_1) or (H_canaliculatus_M_contigs6045_2_1).
- 2 S-adenosyl-L-methionine + a [protein]-L-arginine -> 2 S-adenosyl-L-homocysteine + a [protein]-Nω,N'ω-dimethyl-L-arginine + 2 H+ in the cytosol. protein-arginine omega-N symmetric methyltransferase, encoded by (H_canaliculatus_M_contigs28694_1_1) or (H_canaliculatus_M_contigs5966_1_1) or (H_canaliculatus_M_contigs66991_1_2) or (H_canaliculatus_M_contigs1161_2_1) or (H_canaliculatus_M_contigs4878_1_1) or (H_canaliculatus_M_contigs46058_2_1) or (H_canaliculatus_M_contigs6464_2_1) or (H_canaliculatus_M_contigs48248_1_1) or (H_canaliculatus_M_contigs4782_1_2) or (H_canaliculatus_M_contigs6464_2_1 and H_canaliculatus_M_contigs14588_1_1) or (H_canaliculatus_M_contigs22129_2_1 and H_canaliculatus_M_contigs35855_1_1 and H_canaliculatus_M_contigs32174_1_1) or (H_canaliculatus_M_contigs48248_1_1 and H_canaliculatus_M_contigs66991_1_2 and H_canaliculatus_M_contigs12584_1_2) or (H_canaliculatus_M_contigs50933_1_1) or (H_canaliculatus_M_contigs14588_1_1) or (H_canaliculatus_M_contigs48248_1_1 and H_canaliculatus_M_contigs12584_4_1 and H_canaliculatus_M_contigs50933_1_1 and H_canaliculatus_M_contigs66991_1_2 and H_canaliculatus_M_contigs12584_1_2 and H_canaliculatus_M_contigs21132_1_1 and H_canaliculatus_M_contigs12584_2_1) or (H_canaliculatus_M_contigs14003_1_3) or (H_canaliculatus_M_contigs21132_1_1) or (H_canaliculatus_M_contigs32174_1_1) or (H_canaliculatus_M_contigs12584_1_2) or (H_canaliculatus_M_contigs12584_2_1 and H_canaliculatus_M_contigs12584_4_1 and H_canaliculatus_M_contigs50933_1_1) or (H_canaliculatus_M_contigs14003_1_3 and H_canaliculatus_M_contigs4782_1_2 and H_canaliculatus_M_contigs28694_1_1) or (H_canaliculatus_M_contigs14003_1_3 and H_canaliculatus_M_contigs28694_1_1).